D-glycero-D-manno-heptose 7-phosphate biosynthesis in Deinococcus phoenicis

Class: Carbohydrate biosynthesis. Proteins placed by automatic annotation (unreviewed entries).

Sub-pathway: D-glycero-alpha-D-manno-heptose 7-phosphate and D-glycero-beta-D-manno-heptose 7-phosphate from sedoheptulose 7-phosphate
Step 1 of 1: D-sedoheptulose-7-phosphate isomerase (EC 5.3.1.28). Genes: gmhA (DEIPH_ctg011orf0139, A0A016QTQ1)
  2 D-sedoheptulose 7-phosphate = D-glycero-alpha-D-manno-heptose 7-phosphate + D-glycero-beta-D-manno-heptose 7-phosphate [RHEA:27489]
